7,8-dihydroneopterin triphosphate biosynthesis in Streptomyces sedi

Class: Cofactor biosynthesis. Proteins placed by automatic annotation (unreviewed entries).

Sub-pathway: 7,8-dihydroneopterin triphosphate from GTP
Step 1 of 1: GTP cyclohydrolase I (EC 3.5.4.16). Genes: folE (FH715_27365, A0A5C4ULR9), folE (FH715_19475, A0A5C4UXG9)
  GTP + H2O = 7,8-dihydroneopterin 3'-triphosphate + formate + H(+) [RHEA:17473]
